rosmarinic acid biosynthesis I

Organism: Cucumis melo
Source: MuskmelonCyc enzyme list, placed on PMN pathways by enzyme name (computationally predicted pathway/genome database)

Identifier: PWY-5048
Pathway class: Rosmarinate Biosynthesis
Part of: superpathway of rosmarinic acid biosynthesis
Linked pathways: L-tyrosine -> rosmarinic acid biosynthesis II -> L-tyrosine biosynthesis II
Expected taxonomic range: Tracheophyta
Expected taxonomic range: Tracheophyta
References: PMID 12482446, 12721853, 16133208, 11943155, 5484678, 15284489

Summary (from the reference record of this pathway):
General background: Rosmarinic acid (RA) is an ester of caffeic acid and 3,4-dihydrophenyllactic acid and is widely spread in species of the Lamiaceae and Boraginaceae [PMID 12482446] but also occurs in lower plants such as ferns and hornworts [PMID 12721853]. Beside rosmarinic acid its 3'-O-β-glucoside (rosmarinic acid 3'-O-β-glucoside) has been identified in the hornwort Anthoceros agrestis [PMID 16133208] accumulating up to 1% of the cell dry weight. Other rosmarinic acid derivatives of biological importance are lithospermic acid, a conjugate of rosmarinic acid and caffeic acid, and lithospermic acid B a dimer of rosmarinic acid [PMID 12482446]. The biosynthesis of rosmarinic acid has been extensively studied for two reasons. Rosmarinic acid has been shown to be a useful compound with regard to medicine virtue and as food additive. In addition, RA is considered as a preformed, constitutively accumulated compound involved in the defense against microbes. The other reason was the challenge to unravel the interesting biosynthesis consisting of two parallel biosynthetic pathways that have to be regulated in a coordinated manner [PMID 11943155]. About the pathway: The first report about the biosynthetic route of rosmarinic acid was published in 1970 [PMID 5484678] demonstrating the involvement of two aromatic amino acids, L-tyrosine and L-phenylalanine in the biogenesis of rosmarinate. Since then the entire pathway has been elucidated, mostly in Coleus blumei (syn. Solenostemon scutellarioides - Lamiaceae family) including most of the involved enzymatic steps. Coumaroyl-CoA is one of the essential components being used for the assembly of rosmarinic acid. It is derived from L-phenylalanine in three well characterized enzymatic steps in plants catalyzed by L-phenylalanine-ammonia-lyase (PAL), cinnamic acid 4-hydroxylase (C4H) and 4-coumaric acid-CoA ligase (4CL) (compare phenylpropanoid biosynthesis, initial reactions). Some of those enzymes have been purified from lower plants like hornworts as well [PMID 12721853] indicating that the general biosynthetic route of rosmarinic acid seems to be identical in higher and lower plants. The other metabolic branch contributing to the biosynthesis of RA originates from L-tyrosine resulting in the formation of 4-hydroxyphenyllactate (4HPL). The two moieties of the parallel pathways are connected by rosmarinic acid synthase (RAS) catalyzing a transesterification reaction. The RAS accepted caffeoyl-CoA and 3,4-dihydroxyphenyllactic acid (DHPL) resulting in the formation of rosmarinic acid. It should be noted that only the R(+)-stereoisomer of 3,4-dihydroxyphenyllactic acid is accepted by the RAS. On the other side 4-coumaroyl-CoA and either DHPL or its monohydroxylated isomer, 4-hydroxyphenyllactic acid (pHPL) was converted to their corresponding coumaroyl-hydroxyphenyllactates. The enzymatic capability of RAS and the precedent enzyme hydroxypuruvate reductase [PMID 15284489] to accept different substrates (mono- or dihydroxylated forms of phenyllactates/phenylacetates) prompted the proposition for a potential second biosynthetic route for RA (rosmarinic acid biosynthesis II). The last steps in this pathway are catalyzed by two cytochrome P450 dependent monooxygenases introducing hydroxyl groups to the 3- and 3'-position of 4-coumaroyl-4'-hydroxyphenyllactate [PMID 11943155]. Whereas the 3-hydroxylation of this hydroxycinnamic acid ester has been established the 3'-hydroxylation has yet to be fully characterized.

Steps:
1. L-phenylalanine => trans-cinnamate + ammonium (EC 4.3.1.25, 4.3.1.24; PHENYLALANINE-AMMONIA-LYASE-RXN)
   enzyme: phenylalanine ammonia-lyase, encoded by MELO3C017809.2, MELO3C017810.2, MELO3C017811.2, MELO3C014222.2, MELO3C014223.2, MELO3C014224.2, MELO3C014225.2, MELO3C014226.2, MELO3C014227.2, MELO3C014228.2, MELO3C014229.2, MELO3C015503.2, MELO3C025786.2, MELO3C019809.2
2. H+ + trans-cinnamate + dioxygen + NADPH => H2O + NADP+ + 4-coumarate (EC 1.14.13.11; TRANS-CINNAMATE-4-MONOOXYGENASE-RXN)
   enzyme: cinnamate 4-hydroxylase, encoded by MELO3C019585.2, MELO3C020483.2, MELO3C003932.2, MELO3C003933.2, MELO3C003934.2, MELO3C031255.2
3. 4-coumarate + coenzyme A + ATP => (E)-4-coumaroyl-CoA + AMP + diphosphate (EC 6.2.1.12; 4-COUMARATE--COA-LIGASE-RXN)
   enzyme: 4-coumarate--CoA ligase, encoded by MELO3C025105.2, MELO3C024886.2, MELO3C023493.2, MELO3C023494.2, MELO3C028965.2, MELO3C024724.2, MELO3C017473.2, MELO3C009362.2, MELO3C035535.2, MELO3C004092.2
4. (R+)-3-(4-hydroxyphenyl)lactate + (E)-4-coumaroyl-CoA => 4-coumaroyl-4'-hydroxyphenyllactate + coenzyme A (EC 2.3.1.-; RXN-7626)
   no enzyme is linked to this step in the database
5. 4-coumaroyl-4'-hydroxyphenyllactate + a reduced [NADPH-hemoprotein reductase] + dioxygen => 4-coumaroyl-3',4'-dihydroxyphenyllactate + an oxidized [NADPH-hemoprotein reductase] + H2O (EC 1.14.14.-; RXN-7630)
   no enzyme is linked to this step in the database
6. 4-coumaroyl-3',4'-dihydroxyphenyllactate + a reduced [NADPH-hemoprotein reductase] + dioxygen => rosmarinate + an oxidized [NADPH-hemoprotein reductase] + H2O (EC 1.14.14.-; RXN-7631)
   no enzyme is linked to this step in the database
7. 4-coumaroyl-4'-hydroxyphenyllactate + a reduced [NADPH-hemoprotein reductase] + dioxygen => caffeoyl-4'-hydroxyphenyllactate + an oxidized [NADPH-hemoprotein reductase] + H2O (EC 1.14.14.-; RXN-7628)
   no enzyme is linked to this step in the database
   follows step 4
8. caffeoyl-4'-hydroxyphenyllactate + a reduced [NADPH-hemoprotein reductase] + dioxygen => rosmarinate + an oxidized [NADPH-hemoprotein reductase] + H2O (EC 1.14.14.-; RXN-7629)
   no enzyme is linked to this step in the database
9. L-tyrosine + 2-oxoglutarate <=> 3-(4-hydroxyphenyl)pyruvate + L-glutamate (EC 2.6.1.1, 2.6.1.57, 2.6.1.5, 2.6.1.27; TYROSINE-AMINOTRANSFERASE-RXN)
   enzyme: tyrosine aminotransferase, encoded by MELO3C001121.2, MELO3C023373.2, MELO3C013583.2, MELO3C006840.2
10. 3-(4-hydroxyphenyl)pyruvate + NAD(P)H + H+ => (R+)-3-(4-hydroxyphenyl)lactate + NAD(P)+ (EC 1.1.1.237; 1.1.1.222-RXN)
   enzyme: (R+)-3-(4-hydroxyphenyl)lactate:NADP+ oxidoreductase, encoded by MELO3C001055.2, MELO3C024249.2, MELO3C024250.2, MELO3C024251.2, MELO3C024252.2

Genes (39): MELO3C017809.2, MELO3C017810.2, MELO3C017811.2, MELO3C014222.2, MELO3C014223.2, MELO3C014224.2, MELO3C014225.2, MELO3C014226.2, MELO3C014227.2, MELO3C014228.2, MELO3C014229.2, MELO3C015503.2, MELO3C025786.2, MELO3C019809.2, MELO3C019585.2, MELO3C020483.2, MELO3C003932.2, MELO3C003933.2, MELO3C003934.2, MELO3C031255.2, MELO3C025105.2, MELO3C024886.2, MELO3C023493.2, MELO3C023494.2, MELO3C028965.2, MELO3C024724.2, MELO3C017473.2, MELO3C009362.2, MELO3C035535.2, MELO3C004092.2, MELO3C001121.2, MELO3C023373.2, MELO3C013583.2, MELO3C006840.2, MELO3C001055.2, MELO3C024249.2, MELO3C024250.2, MELO3C024251.2, MELO3C024252.2
